A KEGG organism pathway
Organism: Acidovorax radicis (Prokaryotes > Bacteria > Betaproteobacteria > Acidovorax)
Projected from a reference pathway through KEGG orthologs, so not all of it need apply to this organism.

## Genes
  mutS (KI609_16615): DNA mismatch repair protein MutS [K03555]
  mutL (KI609_07825): DNA mismatch repair endonuclease MutL [K03572]
  KI609_02255: ATP-dependent helicase [K03657; EC 5.6.2.4]
  KI609_06460: UvrD-helicase domain-containing protein [K03657; EC 5.6.2.4]
  KI609_19410: ATP-dependent helicase [K03657; EC 5.6.2.4]
  sbcB (KI609_11385): exodeoxyribonuclease I [K01141; EC 3.1.11.1]
  xseA (KI609_12080): exodeoxyribonuclease VII large subunit [K03601; EC 3.1.11.6]
  KI609_16980: exodeoxyribonuclease VII small subunit [K03602; EC 3.1.11.6]
  recJ (KI609_06015): single-stranded-DNA-specific exonuclease RecJ [K07462; EC 3.1.-.-]
  ssb (KI609_05575): single-stranded DNA-binding protein [K03111]
  ssb (KI609_22360): single-stranded DNA-binding protein [K03111]
  dnaE (KI609_11360): DNA polymerase III subunit alpha [K02337; EC 2.7.7.7]
  KI609_00010: DNA polymerase III subunit beta [K02338; EC 2.7.7.7]
  dnaX (KI609_14370): DNA polymerase III subunit gamma/tau [K02343; EC 2.7.7.7]
  KI609_21120: DNA polymerase III subunit delta [K02340; EC 2.7.7.7]
  KI609_11265: DNA polymerase III subunit delta' [K02341; EC 2.7.7.7]
  KI609_00255: 3'-5' exonuclease [K02342; EC 2.7.7.7]
  dnaQ (KI609_12605): DNA polymerase III subunit epsilon [K02342; EC 2.7.7.7]
  KI609_12140: DNA polymerase III subunit chi [K02339; EC 2.7.7.7]
  ligA (KI609_11610): NAD-dependent DNA ligase LigA [K01972; EC 6.5.1.2]

Name of this pathway: Mismatch repair - Acidovorax radicis
KEGG pathway arad03430
Class: Genetic Information Processing > Replication and repair
